# Pyruvate metabolism - Brevundimonas fontaquae
KEGG pathway bfq00620
Organism: Brevundimonas fontaquae (Prokaryotes > Bacteria > Alphaproteobacteria > Brevundimonas)
The steps and any description are KEGG's general ones. This genome's genes are matched to them by orthology.
Only part of this genome's gene assignments is listed here.
Class: Metabolism > Carbohydrate metabolism

## CAM (Crassulacean acid metabolism), dark (module M00168, complete in this genome)
1. Phosphoenolpyruvate + CO2 => Oxaloacetate. Orthophosphate + Oxaloacetate <=> H2O + Phosphoenolpyruvate + CO2 (R00345, EC 4.1.1.31). Catalysed by phosphoenolpyruvate carboxylase: ppc (JX001_03680).
2. Oxaloacetate <=> (S)-Malate. (S)-Malate + NAD+ <=> Oxaloacetate + NADH + H+ (R00342, EC 1.1.1.37). Catalysed by malate dehydrogenase: mdh (JX001_03545), JX001_07915, JX001_11255.

## Further reactions
* Pyruvate + Thiamin diphosphate => 2-(alpha-Hydroxyethyl)thiamine diphosphate. Pyruvate + Thiamin diphosphate <=> 2-(alpha-Hydroxyethyl)thiamine diphosphate + CO2 (R00014, EC 1.2.4.1). Catalysed by pyruvate dehydrogenase E1 component subunit alpha: pdhA (JX001_10680).
* 2-(alpha-Hydroxyethyl)thiamine diphosphate + Enzyme N6-(lipoyl)lysine <=> [Dihydrolipoyllysine-residue acetyltransferase] S-acetyldihydrolipoyllysine + Thiamin diphosphate (R03270, EC 1.2.4.1). Catalysed by pyruvate dehydrogenase E1 component subunit alpha: pdhA.
* Enzyme N6-(dihydrolipoyl)lysine <=> Enzyme N6-(lipoyl)lysine. Enzyme N6-(dihydrolipoyl)lysine + NAD+ <=> Enzyme N6-(lipoyl)lysine + NADH + H+ (R07618, EC 1.8.1.4). Catalysed by dihydrolipoyl dehydrogenase: lpdA (JX001_02300), lpdA (JX001_04070), lpdA (JX001_10655).
* Phosphoenolpyruvate => Pyruvate. ATP + Pyruvate <=> ADP + Phosphoenolpyruvate (R00200, EC 2.7.1.40). Catalysed by pyruvate kinase: pyk (JX001_13990).
* Acetate <=> Acetyl adenylate. ATP + Acetate <=> Diphosphate + Acetyl adenylate (R00316, EC 6.2.1.1). Catalysed by acetyl-CoA synthetase: acs (JX001_00200).
* Acetyl adenylate <=> Acetyl-CoA. Acetyl adenylate + CoA <=> AMP + Acetyl-CoA (R00236, EC 6.2.1.1). Catalysed by acetyl-CoA synthetase: acs.
* Acetyl-CoA => Acetoacetyl-CoA. 2 Acetyl-CoA <=> CoA + Acetoacetyl-CoA (R00238, EC 2.3.1.9). Catalysed by acetyl-CoA C-acetyltransferase: JX001_00725, JX001_03610, JX001_04660, JX001_05780.
* Acetyl-CoA => (S)-Malate. (S)-Malate + CoA <=> Acetyl-CoA + H2O + Glyoxylate (R00472, EC 2.3.3.9). Catalysed by malate synthase: JX001_00095.
* Acetyl-CoA => Malonyl-CoA. ATP + Acetyl-CoA + HCO3- <=> ADP + Orthophosphate + Malonyl-CoA (R00742, EC 6.4.1.2). Catalysed by acetyl-CoA carboxylase, biotin carboxylase subunit: accC (JX001_11925); acetyl-CoA carboxylase biotin carboxyl carrier protein: accB (JX001_11920).
* Acetyl-CoA => alpha-Isopropylmalate. alpha-Isopropylmalate + CoA <=> Acetyl-CoA + 3-Methyl-2-oxobutanoic acid + H2O (R01213, EC 2.3.3.13). Catalysed by 2-isopropylmalate synthase: JX001_14645.
* Phosphoenolpyruvate => Pyruvate. Nucleoside triphosphate + Pyruvate <=> NDP + Phosphoenolpyruvate (R02320, EC 2.7.1.40). Catalysed by pyruvate kinase: pyk.
* Oxaloacetate <=> Phosphoenolpyruvate. GTP + Oxaloacetate <=> GDP + Phosphoenolpyruvate + CO2 (R00431, EC 4.1.1.32). Catalysed by phosphoenolpyruvate carboxykinase (GTP): JX001_12475.
* Oxaloacetate <=> Phosphoenolpyruvate. ITP + Oxaloacetate <=> IDP + Phosphoenolpyruvate + CO2 (R00726, EC 4.1.1.32). Catalysed by phosphoenolpyruvate carboxykinase (GTP): JX001_12475.
* (S)-Malate <=> Fumarate. (S)-Malate <=> Fumarate + H2O (R01082, EC 4.2.1.2). Catalysed by fumarate hydratase, class II: fumC (JX001_10595).
* (S)-Lactate => Pyruvate. (S)-Lactate + 2 Ferricytochrome c <=> Pyruvate + 2 Ferrocytochrome c + 2 H+ (R00196, EC 1.1.2.3). Catalysed by L-lactate dehydrogenase (cytochrome): lldD (JX001_09285).
* Ethanol <=> Acetaldehyde. Ethanol + NAD+ <=> Acetaldehyde + NADH + H+ (R00754, EC 1.1.1.1). Catalysed by alcohol dehydrogenase, propanol-preferring: adhP (JX001_12105).

## Modules complete in this genome
* CAM (Crassulacean acid metabolism), dark (M00168)
